Organism: Commensalibacter intestini. Proteins placed by automatic annotation (unreviewed entries).

Member: ethanolamine ammonia-lyase (EC 4.3.1.7). Genes: eutC (HK18_03150, A0A251ZSM6), eutB (HK18_03155, A0A251ZSN0)
  ethanolamine = acetaldehyde + NH4(+) [RHEA:15313]

Pathway: ethanolamine degradation (amine and polyamine degradation) in Commensalibacter intestini.
